L-isoleucine biosynthesis in Methanosarcina barkeri MS

Class: Amino-acid biosynthesis. Proteins placed by automatic annotation (unreviewed entries).

Sub-pathway: 2-oxobutanoate from pyruvate
Step 1 of 3: (R)-citramalate synthase (EC 2.3.3.21). Genes: cimA (MSBRM_2741, A0A0E3QW84)
  pyruvate + acetyl-CoA + H2O = (3R)-citramalate + CoA + H(+) [RHEA:19045]

Sub-pathway: L-isoleucine from 2-oxobutanoate
Step 1 of 4: acetolactate synthase (EC 2.2.1.6). Genes: MSBRM_2739 (A0A0E3QY01), MSBRM_2740 (A0A0E3QY12)
  2 pyruvate + H(+) = (2S)-2-acetolactate + CO2 [RHEA:25249]
Step 2 of 4: ketol-acid reductoisomerase (NADP(+)) (EC 1.1.1.86); ketol-acid reductoisomerase [NAD(P)(+)] (EC 1.1.1.383); ketol-acid reductoisomerase (NAD(+)) (EC 1.1.1.382). Genes: ilvC (MSBRM_2738, A0A0E3LP16)
  (2R)-2,3-dihydroxy-3-methylbutanoate + NADP(+) = (2S)-2-acetolactate + NADPH + H(+) [RHEA:22068]
  (2R,3R)-2,3-dihydroxy-3-methylpentanoate + NADP(+) = (S)-2-ethyl-2-hydroxy-3-oxobutanoate + NADPH + H(+) [RHEA:13493]
  (2R)-2,3-dihydroxy-3-methylbutanoate + NAD(+) = (2S)-2-acetolactate + NADH + H(+) [RHEA:30627]
Step 3 of 4: dihydroxy-acid dehydratase (EC 4.2.1.9). Genes: ilvD (MSBRM_1340, A0A0E3QUE9), ilvD (MSBRM_2437, A0A0E3QXE1)
  (2R,3R)-2,3-dihydroxy-3-methylpentanoate = (S)-3-methyl-2-oxopentanoate + H2O [RHEA:27694]
  (2R)-2,3-dihydroxy-3-methylbutanoate = 3-methyl-2-oxobutanoate + H2O [RHEA:24809]
Step 4 of 4: branched-chain-amino-acid transaminase (EC 2.6.1.42). Genes: ilvE (MSBRM_3140, A0A0E3QZ43)
  L-leucine + 2-oxoglutarate = 4-methyl-2-oxopentanoate + L-glutamate [RHEA:18321]
  L-valine + 2-oxoglutarate = 3-methyl-2-oxobutanoate + L-glutamate [RHEA:24813]
  L-isoleucine + 2-oxoglutarate = (S)-3-methyl-2-oxopentanoate + L-glutamate [RHEA:24801]
